Menaquinone biosynthesis in Lentibacillus salicampi

Class: Quinol/quinone metabolism. Proteins placed by automatic annotation (unreviewed entries).

Sub-pathway: menaquinol from 1,4-dihydroxy-2-naphthoate
Step 1 of 2: 1,4-dihydroxy-2-naphthoate polyprenyltransferase (EC 2.5.1.74). Genes: menA (E4U82_10395, A0A4Y9AEM3)
  an all-trans-polyprenyl diphosphate + 1,4-dihydroxy-2-naphthoate + H(+) = a 2-demethylmenaquinol + CO2 + diphosphate [RHEA:26478]
Step 2 of 2: demethylmenaquinone methyltransferase (EC 2.1.1.163). Genes: menG (E4U82_05475, A0A4Y9AEP3)
  a 2-demethylmenaquinol + S-adenosyl-L-methionine = a menaquinol + S-adenosyl-L-homocysteine + H(+) [RHEA:42640]

Not placed at a step:
Member: o-succinylbenzoate synthase (EC 4.2.1.113). Genes: menC (E4U82_10635, A0A4Y9AAC5)
  (1R,6R)-6-hydroxy-2-succinyl-cyclohexa-2,4-diene-1-carboxylate = 2-succinylbenzoate + H2O [RHEA:10196]
Member: o-succinylbenzoate--CoA ligase (EC 6.2.1.26). Genes: menE (E4U82_10420, A0A4Y9AA89)
  2-succinylbenzoate + ATP + CoA = 2-succinylbenzoyl-CoA + AMP + diphosphate [RHEA:17009]
Member: isochorismate synthase (EC 5.4.4.2). Genes: menF (E4U82_10400, A0A4Y9ABK8)
  chorismate = isochorismate [RHEA:18985]
Member: 2-succinyl-5-enolpyruvyl-6-hydroxy-3-cyclohexene-1-carboxylic-acid synthase (EC 2.2.1.9). Genes: menD (E4U82_10405, A0A4Y9AAC3)
  isochorismate + 2-oxoglutarate + H(+) = 5-enolpyruvoyl-6-hydroxy-2-succinyl-cyclohex-3-ene-1-carboxylate + CO2 [RHEA:25593]
Member: 2-succinyl-6-hydroxy-2,4-cyclohexadiene-1-carboxylate synthase (EC 4.2.99.20). Genes: menH (E4U82_10410, A0A4Y9AC98)
  5-enolpyruvoyl-6-hydroxy-2-succinyl-cyclohex-3-ene-1-carboxylate = (1R,6R)-6-hydroxy-2-succinyl-cyclohexa-2,4-diene-1-carboxylate + pyruvate [RHEA:25597]
Member: 1,4-dihydroxy-2-naphthoyl-CoA synthase (EC 4.1.3.36). Genes: menB (E4U82_10415, A0A4Y9AA77)
  2-succinylbenzoyl-CoA + H(+) = 1,4-dihydroxy-2-naphthoyl-CoA + H2O [RHEA:26562]
Other members. Genes: E4U82_07645 (A0A4Y9AG37)
